Organism: Mus musculus (translated from human by orthology)

Regulation collected from pathway and interaction resources:
Myc (Myc proto-oncogene protein) activates [this gene product] [SPIKE; PMID 17093053]
Binding partners, no direction known: Lsm10 [HINT, HPRD; PMID 12975319, 32029631]

Target: Lsm11
Identifier: Q8BUV6
Protein name: U7 snRNA-associated Sm-like protein LSm11